Organism: Digitaria exilis
Source: MapMan bin assignment (PLAZA 5.0)

Genes assigned to this bin (2):
- Dexi5B01G0039890
- DexiUA01G0012750

MapMan bin: Multi-process regulation > circadian clock system > evening element regulation > Evening Complex (EC) > component LUX
Identifier: 27.1.6.3.1
Parent bin: Multi-process regulation > circadian clock system > evening element regulation > Evening Complex (EC)
